TRNA-queuosine biosynthesis in Fluviicola chungangensis

Class: tRNA modification. Proteins placed by automatic annotation (unreviewed entries).

Member: tRNA-guanosine(34) preQ1 transglycosylase (EC 2.4.2.29). Genes: tgt (FO442_10695, A0A556MYX6)
  7-aminomethyl-7-carbaguanine + guanosine(34) in tRNA = 7-aminomethyl-7-carbaguanosine(34) in tRNA + guanine [RHEA:24104]
Member: S-adenosylmethionine:tRNA ribosyltransferase-isomerase (EC 2.4.99.17). Genes: queA (FO442_14000, A0A556MP60)
  7-aminomethyl-7-carbaguanosine(34) in tRNA + S-adenosyl-L-methionine = epoxyqueuosine(34) in tRNA + adenine + L-methionine + 2 H(+) [RHEA:32155]
Member: epoxyqueuosine reductase (EC 1.17.99.6). Genes: queG (FO442_06195, A0A556N3W1)
  epoxyqueuosine(34) in tRNA + AH2 = queuosine(34) in tRNA + A + H2O [RHEA:32159]
